Pathway: Glycine, serine and threonine metabolism - Heyndrickxia coagulans 2-6
KEGG pathway bck00260
Organism: Heyndrickxia coagulans 2-6 (Prokaryotes > Bacteria > Bacilli > Heyndrickxia)
Genes are placed on KEGG's reference pathway by orthology. The organism may not use every step.
Class: Metabolism > Amino acid metabolism

Serine is derived from 3-phospho-D-glycerate, an intermediate of glycolysis, and glycine is derived from serine. Threonine is an essential amino acid, which animals cannot synthesize. In bacteria and plants, threonine is derived from aspartate.

[Threonine biosynthesis, aspartate => homoserine => threonine (module M00018, complete in this genome)]
(1) L-Aspartate => 4-Phospho-L-aspartate. ATP + L-Aspartate <=> ADP + 4-Phospho-L-aspartate (R00480, EC 2.7.2.4). Catalysed by aspartate kinase: dapG (BCO26_1191), lysC (BCO26_1915).
(2) 4-Phospho-L-aspartate => L-Aspartate 4-semialdehyde. L-Aspartate 4-semialdehyde + Orthophosphate + NADP+ <=> 4-Phospho-L-aspartate + NADPH + H+ (R02291, EC 1.2.1.11). Catalysed by aspartate-semialdehyde dehydrogenase: BCO26_1190.
(3) L-Aspartate 4-semialdehyde <=> L-Homoserine. L-Homoserine + NAD+ <=> L-Aspartate 4-semialdehyde + NADH + H+ (R01773, EC 1.1.1.3). Catalysed by homoserine dehydrogenase: BCO26_0558, BCO26_0681. Alternatively: L-Homoserine + NADP+ <=> L-Aspartate 4-semialdehyde + NADPH + H+ (R01775, EC 1.1.1.3). Catalysed by homoserine dehydrogenase: BCO26_0558, BCO26_0681.
(4) L-Homoserine => O-Phospho-L-homoserine. ATP + L-Homoserine <=> ADP + O-Phospho-L-homoserine (R01771, EC 2.7.1.39). Catalysed by homoserine kinase: BCO26_0556.
(5) O-Phospho-L-homoserine => L-Threonine. O-Phospho-L-homoserine + H2O <=> L-Threonine + Orthophosphate (R01466, EC 4.2.3.1). Catalysed by threonine synthase: BCO26_0557.

[Glycine cleavage system (module M00621, complete in this genome)]
(1) Glycine + Lipoylprotein <=> [Protein]-S8-aminomethyldihydrolipoyllysine + CO2 (R03425, EC 1.4.4.2). Catalysed by glycine cleavage system P protein (glycine dehydrogenase) subunit 1: yqhJ (BCO26_1683); glycine cleavage system P protein (glycine dehydrogenase) subunit 2: BCO26_1682.
(2) [Protein]-S8-aminomethyldihydrolipoyllysine + Tetrahydrofolate <=> Dihydrolipoylprotein + 5,10-Methylenetetrahydrofolate + Ammonia (R04125, EC 2.1.2.10). Catalysed by glycine cleavage system T protein (aminomethyltransferase): BCO26_1684.
(3) Dihydrolipoylprotein => Lipoylprotein. Dihydrolipoylprotein + NAD+ <=> Lipoylprotein + NADH + H+ (R03815, EC 1.8.1.4). Catalysed by dihydrolipoyl dehydrogenase: pdhD (BCO26_0965), acoL (BCO26_1409), BCO26_1640.
(4) From the substrate of step 2: Glycine + Tetrahydrofolate => Ammonia + 5,10-Methylenetetrahydrofolate. Glycine + Tetrahydrofolate + NAD+ <=> 5,10-Methylenetetrahydrofolate + Ammonia + CO2 + NADH + H+ (R01221, EC 1.4.1.27). Catalysed by glycine cleavage system P protein (glycine dehydrogenase) subunit 1: yqhJ; glycine cleavage system P protein (glycine dehydrogenase) subunit 2: BCO26_1682; dihydrolipoyl dehydrogenase: pdhD, acoL, BCO26_1640; glycine cleavage system T protein (aminomethyltransferase): BCO26_1684; glycine cleavage system H protein: gcvH (BCO26_2196).

[Betaine degradation, bacteria, betaine => pyruvate (module M00975, partly present)]
(1) Betaine => N,N-Dimethylglycine. Reaction R13016. No gene is listed for this step.
(2) N,N-Dimethylglycine => Sarcosine. Reaction R01564 or R01565 or R13028. No gene is listed for this step.
(3) Sarcosine => Glycine. Sarcosine + H2O + Oxygen <=> Glycine + Formaldehyde + Hydrogen peroxide (R00610, EC 1.5.3.1). Catalysed by sarcosine oxidase: BCO26_2139.
(4) Glycine <=> L-Serine. 5,10-Methylenetetrahydrofolate + Glycine + H2O <=> Tetrahydrofolate + L-Serine (R00945, EC 2.1.2.1). Catalysed by glycine hydroxymethyltransferase: BCO26_2802.
(5) L-Serine => Pyruvate. L-Serine <=> Pyruvate + Ammonia (R00220, EC 4.3.1.17, 4.3.1.19). Catalysed by L-serine dehydratase: BCO26_1092, BCO26_1093; threonine dehydratase: BCO26_2360.

[Further reactions]
- 3-Phospho-D-glycerate <=> 3-Phosphonooxypyruvate. 3-Phospho-D-glycerate + NAD+ <=> 3-Phosphonooxypyruvate + NADH + H+ (R01513, EC 1.1.1.95). Catalysed by D-3-phosphoglycerate dehydrogenase / 2-oxoglutarate reductase: BCO26_2357.
- L-Cystathionine <=> L-Cysteine. L-Cystathionine + H2O <=> L-Cysteine + Ammonia + 2-Oxobutanoate (R01001, EC 4.4.1.1). Catalysed by cystathionine gamma-lyase / homocysteine desulfhydrase: BCO26_2430.
- L-Threonine => 2-Oxobutanoate. L-Threonine <=> 2-Oxobutanoate + Ammonia (R00996, EC 4.3.1.19). Catalysed by threonine dehydratase: BCO26_2360.
- L-Serine => L-Tryptophan. L-Serine + Indoleglycerol phosphate <=> L-Tryptophan + D-Glyceraldehyde 3-phosphate + H2O (R02722, EC 4.2.1.20). Catalysed by tryptophan synthase alpha chain: trpA (BCO26_2344); tryptophan synthase beta chain: trpB (BCO26_2345).
- D-Glycerate <=> Hydroxypyruvate. D-Glycerate + NAD+ <=> Hydroxypyruvate + NADH + H+ (R01388, EC 1.1.1.81). Catalysed by glyoxylate/hydroxypyruvate/2-ketogluconate reductase: BCO26_0201.
- D-Glycerate <=> Hydroxypyruvate. D-Glycerate + NADP+ <=> Hydroxypyruvate + NADPH + H+ (R01392, EC 1.1.1.79, 1.1.1.81). Catalysed by glyoxylate/hydroxypyruvate/2-ketogluconate reductase: BCO26_0201.
- D-Glycerate => 2-Phospho-D-glycerate. D-Glycerate + ATP <=> 2-Phospho-D-glycerate + ADP (R08572, EC 2.7.1.165). Catalysed by glycerate 2-kinase: BCO26_2563.
- 2-Phospho-D-glycerate <=> 3-Phospho-D-glycerate (R01518, EC 5.4.2.12). Catalysed by 2,3-bisphosphoglycerate-independent phosphoglycerate mutase: BCO26_2237.

[Compounds on the reference map, across all species]
CO2; Ammonia; Pyruvate; Glycine; Glyoxylate; L-Aspartate; L-Serine; L-Tryptophan; L-Cysteine; Tetrahydrofolate; 2-Oxobutanoate; Choline; 5,10-Methylenetetrahydrofolate; Hydroxypyruvate; L-Threonine; 3-Phospho-D-glycerate; Sarcosine; D-Glycerate; L-Homoserine; Creatine; 5-Aminolevulinate; L-Aspartate 4-semialdehyde; Methylglyoxal; Betaine aldehyde; Guanidinoacetate; 2-Phospho-D-glycerate; Betaine; D-Serine; 1,3-Diaminopropane; O-Phospho-L-serine; N,N-Dimethylglycine; O-Phospho-L-homoserine; [Protein]-S8-aminomethyldihydrolipoyllysine; Aminoacetone; Lipoylprotein; L-Cystathionine; Phosphatidylserine; Dihydrolipoylprotein; 4-Phospho-L-aspartate; (R)-1-Aminopropan-2-ol; 3-Phosphonooxypyruvate; L-2,4-Diaminobutanoate; L-2-Amino-3-oxobutanoic acid; L-Allothreonine; Ectoine; N(gamma)-Acetyldiaminobutyrate; 5-Hydroxyectoine; N(alpha)-Acetyl-L-2,4-diaminobutyrate

[Modules complete in this genome]
- Threonine biosynthesis, aspartate => homoserine => threonine (M00018)
- Glycine cleavage system (M00621)

[Related pathways]
- Glycolysis / Gluconeogenesis; Citrate cycle (TCA cycle); Purine metabolism; Alanine, aspartate and glutamate metabolism; Cysteine and methionine metabolism; Valine, leucine and isoleucine biosynthesis; Lysine biosynthesis; Arginine and proline metabolism; Cyanoamino acid metabolism; D-Amino acid metabolism; Glycerophospholipid metabolism; Sphingolipid metabolism; Pyruvate metabolism; Glyoxylate and dicarboxylate metabolism; Propanoate metabolism; Methane metabolism; Porphyrin metabolism; Sulfur metabolism
